# Valine, leucine and isoleucine degradation - Glutamicibacter halophytocola
KEGG pathway gar00280
Organism: Glutamicibacter halophytocola (Prokaryotes > Bacteria > Actinomycetota > Glutamicibacter)
Genes are placed on KEGG's reference pathway by orthology. The organism may not use every step.
Class: Metabolism > Amino acid metabolism

[Leucine degradation, leucine => acetoacetate + acetyl-CoA (module M00036, partly present)]
Step 1: L-Leucine <=> 4-Methyl-2-oxopentanoate. L-Leucine + 2-Oxoglutarate <=> 4-Methyl-2-oxopentanoate + L-Glutamate (R01090, EC 2.6.1.42). Catalysed by branched-chain amino acid aminotransferase: AOZ07_07390.
Step 2: 4-Methyl-2-oxopentanoate + Enzyme N6-(lipoyl)lysine => [Dihydrolipoyllysine-residue (2-methylpropanoyl)transferase] S-(3-methylbutanoyl)dihydrolipoyllysine. 4-Methyl-2-oxopentanoate + Thiamin diphosphate <=> 3-Methyl-1-hydroxybutyl-ThPP + CO2 (R07601, EC 1.2.4.4). Catalysed by 2-oxoisovalerate dehydrogenase E1 component subunit alpha: AOZ07_05200, AOZ07_12590, AOZ07_14895; 2-oxoisovalerate dehydrogenase E1 component subunit beta: AOZ07_05205, AOZ07_12585, AOZ07_14890. Then: 3-Methyl-1-hydroxybutyl-ThPP + Enzyme N6-(lipoyl)lysine <=> [Dihydrolipoyllysine-residue (2-methylpropanoyl)transferase] S-(3-methylbutanoyl)dihydrolipoyllysine + Thiamin diphosphate (R07602, EC 1.2.4.4). Catalysed by 2-oxoisovalerate dehydrogenase E1 component subunit alpha: AOZ07_05200, AOZ07_12590, AOZ07_14895; 2-oxoisovalerate dehydrogenase E1 component subunit beta: AOZ07_05205, AOZ07_12585, AOZ07_14890.
Step 3: [Dihydrolipoyllysine-residue (2-methylpropanoyl)transferase] S-(3-methylbutanoyl)dihydrolipoyllysine => 3-Methylbutanoyl-CoA + Enzyme N6-(dihydrolipoyl)lysine. 3-Methylbutanoyl-CoA + Enzyme N6-(dihydrolipoyl)lysine <=> CoA + [Dihydrolipoyllysine-residue (2-methylpropanoyl)transferase] S-(3-methylbutanoyl)dihydrolipoyllysine (R04097, EC 2.3.1.168). Catalysed by 2-oxoisovalerate dehydrogenase E2 component (dihydrolipoyl transacylase): AOZ07_05210, AOZ07_12580, AOZ07_14885.
Step 4: Enzyme N6-(dihydrolipoyl)lysine => Enzyme N6-(lipoyl)lysine. Enzyme N6-(dihydrolipoyl)lysine + NAD+ <=> Enzyme N6-(lipoyl)lysine + NADH + H+ (R07618, EC 1.8.1.4). Catalysed by dihydrolipoyl dehydrogenase: AOZ07_10515.
Step 5: From the product of step 3: 3-Methylbutanoyl-CoA => 3-Methylcrotonyl-CoA. Reaction R04095. No gene is listed for this step.
Step 6: 3-Methylcrotonyl-CoA => 3-Methylglutaconyl-CoA. ATP + 3-Methylcrotonyl-CoA + HCO3- <=> ADP + Orthophosphate + 3-Methylglutaconyl-CoA (R04138, EC 6.4.1.4). Catalysed by 3-methylcrotonyl-CoA carboxylase alpha subunit: AOZ07_16845; 3-methylcrotonyl-CoA carboxylase beta subunit: AOZ07_16840.
Step 7: 3-Methylglutaconyl-CoA <=> (S)-3-Hydroxy-3-methylglutaryl-CoA. Reaction R02085. No gene is listed for this step.
Step 8: (S)-3-Hydroxy-3-methylglutaryl-CoA => Acetoacetate. (S)-3-Hydroxy-3-methylglutaryl-CoA <=> Acetyl-CoA + Acetoacetate (R01360, EC 4.1.3.4). Catalysed by hydroxymethylglutaryl-CoA lyase: AOZ07_07730.

[Further reactions]
* Propanoyl-CoA => (S)-Methylmalonyl-CoA. ATP + Propanoyl-CoA + HCO3- <=> ADP + Orthophosphate + (S)-Methylmalonyl-CoA (R01859, EC 6.4.1.3). Catalysed by acetyl-CoA/propionyl-CoA/long-chain acyl-CoA carboxylase, biotin carboxylase, biotin carboxyl carrier protein: AOZ07_03720, AOZ07_04490; propionyl-CoA/long-chain acyl-CoA carboxylase carboxyl transferase subunit: AOZ07_04595.
* 3-Methyl-2-oxobutanoic acid + Thiamin diphosphate => 2-Methyl-1-hydroxypropyl-ThPP. 3-Methyl-2-oxobutanoic acid + Thiamin diphosphate <=> 2-Methyl-1-hydroxypropyl-ThPP + CO2 (R07599, EC 1.2.4.4). Catalysed by 2-oxoisovalerate dehydrogenase E1 component subunit alpha: AOZ07_05200, AOZ07_12590, AOZ07_14895; 2-oxoisovalerate dehydrogenase E1 component subunit beta: AOZ07_05205, AOZ07_12585, AOZ07_14890.
* 2-Methyl-1-hydroxypropyl-ThPP + Enzyme N6-(lipoyl)lysine <=> [Dihydrolipoyllysine-residue (2-methylpropanoyl)transferase] S-(2-methylpropanoyl)dihydrolipoyllysine + Thiamin diphosphate (R07600, EC 1.2.4.4). Catalysed by 2-oxoisovalerate dehydrogenase E1 component subunit alpha: AOZ07_05200, AOZ07_12590, AOZ07_14895; 2-oxoisovalerate dehydrogenase E1 component subunit beta: AOZ07_05205, AOZ07_12585, AOZ07_14890.
* (S)-3-Methyl-2-oxopentanoic acid + Thiamin diphosphate => 2-Methyl-1-hydroxybutyl-ThPP. (S)-3-Methyl-2-oxopentanoic acid + Thiamin diphosphate <=> 2-Methyl-1-hydroxybutyl-ThPP + CO2 (R07603, EC 1.2.4.4). Catalysed by 2-oxoisovalerate dehydrogenase E1 component subunit alpha: AOZ07_05200, AOZ07_12590, AOZ07_14895; 2-oxoisovalerate dehydrogenase E1 component subunit beta: AOZ07_05205, AOZ07_12585, AOZ07_14890.
* Enzyme N6-(lipoyl)lysine + 2-Methyl-1-hydroxybutyl-ThPP => [Dihydrolipoyllysine-residue (2-methylpropanoyl)transferase] S-(2-methylbutanoyl)dihydrolipoyllysine + Thiamin diphosphate. 2-Methyl-1-hydroxybutyl-ThPP + Enzyme N6-(lipoyl)lysine <=> [Dihydrolipoyllysine-residue (2-methylpropanoyl)transferase] S-(2-methylbutanoyl)dihydrolipoyllysine + Thiamin diphosphate (R07604, EC 1.2.4.4). Catalysed by 2-oxoisovalerate dehydrogenase E1 component subunit alpha: AOZ07_05200, AOZ07_12590, AOZ07_14895; 2-oxoisovalerate dehydrogenase E1 component subunit beta: AOZ07_05205, AOZ07_12585, AOZ07_14890.
* [Dihydrolipoyllysine-residue (2-methylpropanoyl)transferase] S-(2-methylbutanoyl)dihydrolipoyllysine => (S)-2-Methylbutanoyl-CoA + Enzyme N6-(dihydrolipoyl)lysine. (S)-2-Methylbutanoyl-CoA + Enzyme N6-(dihydrolipoyl)lysine <=> CoA + [Dihydrolipoyllysine-residue (2-methylpropanoyl)transferase] S-(2-methylbutanoyl)dihydrolipoyllysine (R03174, EC 2.3.1.168). Catalysed by 2-oxoisovalerate dehydrogenase E2 component (dihydrolipoyl transacylase): AOZ07_05210, AOZ07_12580, AOZ07_14885.
* (S)-2-Methylbutanoyl-CoA => 2-Methylbut-2-enoyl-CoA. (S)-2-Methylbutanoyl-CoA + Acceptor <=> 2-Methylbut-2-enoyl-CoA + Reduced acceptor (R03172, EC 1.3.8.5). Catalysed by short-chain 2-methylacyl-CoA dehydrogenase: AOZ07_05275.
* 2-Methylacetoacetyl-CoA => Propanoyl-CoA + Acetyl-CoA. Propanoyl-CoA + Acetyl-CoA <=> CoA + 2-Methylacetoacetyl-CoA (R00927, EC 2.3.1.16). Catalysed by acetyl-CoA acyltransferase: AOZ07_10310, AOZ07_11275.
* Acetyl-CoA <=> Acetoacetyl-CoA. 2 Acetyl-CoA <=> CoA + Acetoacetyl-CoA (R00238, EC 2.3.1.16, 2.3.1.9). Catalysed by acetyl-CoA C-acetyltransferase: AOZ07_11275, AOZ07_08315, AOZ07_09735, AOZ07_14770; acetyl-CoA acyltransferase: AOZ07_10310, AOZ07_11275.
* [Dihydrolipoyllysine-residue (2-methylpropanoyl)transferase] S-(2-methylpropanoyl)dihydrolipoyllysine => 2-Methylpropanoyl-CoA + Enzyme N6-(dihydrolipoyl)lysine. 2-Methylpropanoyl-CoA + Enzyme N6-(dihydrolipoyl)lysine <=> CoA + [Dihydrolipoyllysine-residue (2-methylpropanoyl)transferase] S-(2-methylpropanoyl)dihydrolipoyllysine (R02662, EC 2.3.1.168). Catalysed by 2-oxoisovalerate dehydrogenase E2 component (dihydrolipoyl transacylase): AOZ07_05210, AOZ07_12580, AOZ07_14885.
* 2-Methylpropanoyl-CoA => 2-Methylprop-2-enoyl-CoA. 2-Methylpropanoyl-CoA + Acceptor <=> 2-Methylprop-2-enoyl-CoA + Reduced acceptor (R02661, EC 1.3.8.5). Catalysed by short-chain 2-methylacyl-CoA dehydrogenase: AOZ07_05275.
* (S)-3-Hydroxyisobutyrate <=> (S)-Methylmalonate semialdehyde. (S)-3-Hydroxyisobutyrate + NAD+ <=> (S)-Methylmalonate semialdehyde + NADH + H+ (R05066, EC 1.1.1.31). Catalysed by 3-hydroxyisobutyrate dehydrogenase: AOZ07_01025, AOZ07_13920, AOZ07_16395.
* (S)-Methylmalonate semialdehyde => Methylmalonate. (S)-Methylmalonate semialdehyde + NAD+ + H2O <=> Methylmalonate + NADH + H+ (R03869, EC 1.2.1.3). Catalysed by aldehyde dehydrogenase (NAD+): AOZ07_00325.
* Acetoacetate <=> Acetoacetyl-CoA. Succinyl-CoA + Acetoacetate <=> Succinate + Acetoacetyl-CoA (R00410, EC 2.8.3.5). Catalysed by 3-oxoacid CoA-transferase subunit A: AOZ07_14760; 3-oxoacid CoA-transferase subunit B: AOZ07_14765.
* L-Valine <=> 3-Methyl-2-oxobutanoic acid. L-Valine + 2-Oxoglutarate <=> 3-Methyl-2-oxobutanoic acid + L-Glutamate (R01214, EC 2.6.1.42). Catalysed by branched-chain amino acid aminotransferase: AOZ07_07390.
* 2-Methyl-3-oxopropanoate => Propanoyl-CoA. 2-Methyl-3-oxopropanoate + CoA + NAD+ <=> Propanoyl-CoA + CO2 + NADH + H+ (R00922, EC 1.2.1.27). Catalysed by malonate-semialdehyde dehydrogenase (acetylating) / methylmalonate-semialdehyde dehydrogenase: AOZ07_13390, AOZ07_17445.
* L-Isoleucine <=> (S)-3-Methyl-2-oxopentanoic acid. L-Isoleucine + 2-Oxoglutarate <=> (S)-3-Methyl-2-oxopentanoic acid + L-Glutamate (R02199, EC 2.6.1.42). Catalysed by branched-chain amino acid aminotransferase: AOZ07_07390.
* L-3-Aminoisobutanoate <=> (S)-Methylmalonate semialdehyde. L-3-Aminoisobutanoate + 2-Oxoglutarate <=> (S)-Methylmalonate semialdehyde + L-Glutamate (R04188, EC 2.6.1.22). Catalysed by 4-aminobutyrate aminotransferase / (S)-3-amino-2-methylpropionate transaminase / 5-aminovalerate transaminase: AOZ07_12505.
